Organism: Paramicrosporidium saccamoebae. Proteins placed by automatic annotation (unreviewed entries).

Other members. Genes: PSACC_02707 (A0A2H9TIA3)

Pathway: iron-sulfur cluster biosynthesis (cofactor biosynthesis) in Paramicrosporidium saccamoebae.
